A KEGG organism pathway
Organism: Pogonomyrmex barbatus (red harvester ant) (Eukaryotes > Animals > Insects > Hymenoptera)
Projected from a reference pathway through KEGG orthologs, so not all of it need apply to this organism.

Reaction sequence 1
1) Pyruvate + Thiamin diphosphate => 2-(alpha-Hydroxyethyl)thiamine diphosphate. Pyruvate + Thiamin diphosphate <=> 2-(alpha-Hydroxyethyl)thiamine diphosphate + CO2 (R00014, EC 1.2.4.1). Catalysed by pyruvate dehydrogenase E1 component subunit alpha: 105423352; pyruvate dehydrogenase E1 component subunit beta: 105433691, Pdhb (105434323).
2) 2-(alpha-Hydroxyethyl)thiamine diphosphate + Enzyme N6-(lipoyl)lysine <=> [Dihydrolipoyllysine-residue acetyltransferase] S-acetyldihydrolipoyllysine + Thiamin diphosphate (R03270, EC 1.2.4.1). Catalysed by pyruvate dehydrogenase E1 component subunit alpha: 105423352; pyruvate dehydrogenase E1 component subunit beta: 105433691, Pdhb.
3) [Dihydrolipoyllysine-residue acetyltransferase] S-acetyldihydrolipoyllysine => Acetyl-CoA + Enzyme N6-(dihydrolipoyl)lysine. Acetyl-CoA + Enzyme N6-(dihydrolipoyl)lysine <=> CoA + [Dihydrolipoyllysine-residue acetyltransferase] S-acetyldihydrolipoyllysine (R02569, EC 2.3.1.12). Catalysed by pyruvate dehydrogenase E2 component (dihydrolipoyllysine-residue acetyltransferase): 105423103, muc (105431287).
- Alternative to steps 1-3: Pyruvate => Acetyl-CoA. Pyruvate + CoA + NAD+ <=> Acetyl-CoA + CO2 + NADH + H+ (R00209, EC 1.2.1.104). Catalysed by pyruvate dehydrogenase E1 component subunit alpha: 105423352; pyruvate dehydrogenase E1 component subunit beta: 105433691, Pdhb; dihydrolipoyl dehydrogenase: 105431176; pyruvate dehydrogenase E2 component (dihydrolipoyllysine-residue acetyltransferase): 105423103, muc.
4) Enzyme N6-(dihydrolipoyl)lysine <=> Enzyme N6-(lipoyl)lysine. Enzyme N6-(dihydrolipoyl)lysine + NAD+ <=> Enzyme N6-(lipoyl)lysine + NADH + H+ (R07618, EC 1.8.1.4). Catalysed by dihydrolipoyl dehydrogenase: 105431176.

Reaction sequence 2
1) Glycine + Lipoylprotein <=> [Protein]-S8-aminomethyldihydrolipoyllysine + CO2 (R03425, EC 1.4.4.2). Catalysed by glycine cleavage system P protein (glycine dehydrogenase): 105428463.
2) [Protein]-S8-aminomethyldihydrolipoyllysine + Tetrahydrofolate <=> Dihydrolipoylprotein + 5,10-Methylenetetrahydrofolate + Ammonia (R04125, EC 2.1.2.10). Catalysed by glycine cleavage system T protein (aminomethyltransferase): 105425604.
3) Dihydrolipoylprotein <=> Lipoylprotein. Dihydrolipoylprotein + NAD+ <=> Lipoylprotein + NADH + H+ (R03815, EC 1.8.1.4). Catalysed by dihydrolipoyl dehydrogenase: 105431176.
4) From the substrate of step 2: Glycine + Tetrahydrofolate => Ammonia + 5,10-Methylenetetrahydrofolate. Glycine + Tetrahydrofolate + NAD+ <=> 5,10-Methylenetetrahydrofolate + Ammonia + CO2 + NADH + H+ (R01221, EC 1.4.1.27). Catalysed by glycine cleavage system P protein (glycine dehydrogenase): 105428463; dihydrolipoyl dehydrogenase: 105431176; glycine cleavage system T protein (aminomethyltransferase): 105425604; glycine cleavage system H protein: ppl (105428623).

Reaction sequence 3
1) Octanoyl-[acp] => [Glycine cleavage system H]-N6-octanoyl-L-lysine. Octanoyl-[acp] + Glycine cleavage system H <=> [Glycine cleavage system H]-N6-octanoyl-L-lysine + Acyl-carrier protein (R12428, EC 2.3.1.181). Catalysed by lipoyl(octanoyl) transferase 2: Lipt2 (105429987).
2) [Glycine cleavage system H]-N6-octanoyl-L-lysine => Dihydrolipoylprotein. [Glycine cleavage system H]-N6-octanoyl-L-lysine + [Fe-S] cluster scaffold protein carrying a [4Fe-4S]2+ cluster + 2 S-Adenosyl-L-methionine + 2 Reduced [2Fe-2S] ferredoxin + 8 H+ <=> Dihydrolipoylprotein + [Fe-S] cluster scaffold protein + 2 Hydrogen sulfide + 4 Fe2+ + 2 L-Methionine + 2 5'-Deoxyadenosine + 2 Oxidized [2Fe-2S] ferredoxin (R12424, EC 2.8.1.8). Catalysed by lipoyl synthase: Las (105426639).
3) Dihydrolipoylprotein => Enzyme N6-(dihydrolipoyl)lysine. Dihydrolipoylprotein + Lipoyl-carrier protein E2 <=> Glycine cleavage system H + Enzyme N6-(dihydrolipoyl)lysine (R12432, EC 2.3.1.204). Catalysed by lipoyltransferase 1: Lipt1 (105430588).

Reaction sequence 4
1) Octanoyl-[acp] => [Lipoyl-carrier protein E2]-N6-octanoyl-L-lysine. Octanoyl-[acp] + Lipoyl-carrier protein E2 <=> [Lipoyl-carrier protein E2]-N6-octanoyl-L-lysine + Acyl-carrier protein (R12427, EC 2.3.1.181). Catalysed by lipoyltransferase 1: Lipt1.
2) [Lipoyl-carrier protein E2]-N6-octanoyl-L-lysine => Enzyme N6-(dihydrolipoyl)lysine. [Lipoyl-carrier protein E2]-N6-octanoyl-L-lysine + [Fe-S] cluster scaffold protein carrying a [4Fe-4S]2+ cluster + 2 S-Adenosyl-L-methionine + 2 Reduced [2Fe-2S] ferredoxin + 8 H+ <=> Enzyme N6-(dihydrolipoyl)lysine + [Fe-S] cluster scaffold protein + 2 Hydrogen sulfide + 4 Fe2+ + 2 L-Methionine + 2 5'-Deoxyadenosine + 2 Oxidized [2Fe-2S] ferredoxin (R12423, EC 2.8.1.8). Catalysed by lipoyl synthase: Las.
3) From the substrate of step 1: Octanoyl-[acp] => [Glycine cleavage system H]-N6-octanoyl-L-lysine. Reaction R12428 (Lipt2), as in step 1 of reaction sequence 3.
4) [Glycine cleavage system H]-N6-octanoyl-L-lysine => Dihydrolipoylprotein. Reaction R12424 (Las), as in step 2 of reaction sequence 3.

Further reactions
- Links Enzyme N6-(dihydrolipoyl)lysine + 2-Methylpropanoyl-CoA and [Dihydrolipoyllysine-residue (2-methylpropanoyl)transferase] S-(2-methylpropanoyl)dihydrolipoyllysine. 2-Methylpropanoyl-CoA + Enzyme N6-(dihydrolipoyl)lysine <=> CoA + [Dihydrolipoyllysine-residue (2-methylpropanoyl)transferase] S-(2-methylpropanoyl)dihydrolipoyllysine (R02662, EC 2.3.1.168). Catalysed by 2-oxoisovalerate dehydrogenase E2 component (dihydrolipoyl transacylase): Dbct (105426458).
- Links Enzyme N6-(dihydrolipoyl)lysine + (S)-2-Methylbutanoyl-CoA and [Dihydrolipoyllysine-residue (2-methylpropanoyl)transferase] S-(2-methylbutanoyl)dihydrolipoyllysine. (S)-2-Methylbutanoyl-CoA + Enzyme N6-(dihydrolipoyl)lysine <=> CoA + [Dihydrolipoyllysine-residue (2-methylpropanoyl)transferase] S-(2-methylbutanoyl)dihydrolipoyllysine (R03174, EC 2.3.1.168). Catalysed by 2-oxoisovalerate dehydrogenase E2 component (dihydrolipoyl transacylase): Dbct.
- Links Enzyme N6-(dihydrolipoyl)lysine + 3-Methylbutanoyl-CoA and [Dihydrolipoyllysine-residue (2-methylpropanoyl)transferase] S-(3-methylbutanoyl)dihydrolipoyllysine. 3-Methylbutanoyl-CoA + Enzyme N6-(dihydrolipoyl)lysine <=> CoA + [Dihydrolipoyllysine-residue (2-methylpropanoyl)transferase] S-(3-methylbutanoyl)dihydrolipoyllysine (R04097, EC 2.3.1.168). Catalysed by 2-oxoisovalerate dehydrogenase E2 component (dihydrolipoyl transacylase): Dbct.
- 2-Oxoglutarate + Thiamin diphosphate => 3-Carboxy-1-hydroxypropyl-ThPP. 2-Oxoglutarate + Thiamin diphosphate <=> 3-Carboxy-1-hydroxypropyl-ThPP + CO2 (R00621, EC 1.2.4.2). Catalysed by 2-oxoglutarate dehydrogenase E1 component: Nc73EF (105425263).
- 3-Carboxy-1-hydroxypropyl-ThPP + Enzyme N6-(lipoyl)lysine <=> [Dihydrolipoyllysine-residue succinyltransferase] S-succinyldihydrolipoyllysine + Thiamin diphosphate (R03316, EC 1.2.4.2). Catalysed by 2-oxoglutarate dehydrogenase E1 component: Nc73EF.
- Links Thiamin diphosphate + 3-Methyl-2-oxobutanoic acid and 2-Methyl-1-hydroxypropyl-ThPP. 3-Methyl-2-oxobutanoic acid + Thiamin diphosphate <=> 2-Methyl-1-hydroxypropyl-ThPP + CO2 (R07599, EC 1.2.4.4). Catalysed by 2-oxoisovalerate dehydrogenase E1 component subunit alpha: BckdhA (105427685); 2-oxoisovalerate dehydrogenase E1 component subunit beta: BckdhB (105425985).
- Links 2-Methyl-1-hydroxypropyl-ThPP + Enzyme N6-(lipoyl)lysine and Thiamin diphosphate + [Dihydrolipoyllysine-residue (2-methylpropanoyl)transferase] S-(2-methylpropanoyl)dihydrolipoyllysine. 2-Methyl-1-hydroxypropyl-ThPP + Enzyme N6-(lipoyl)lysine <=> [Dihydrolipoyllysine-residue (2-methylpropanoyl)transferase] S-(2-methylpropanoyl)dihydrolipoyllysine + Thiamin diphosphate (R07600, EC 1.2.4.4). Catalysed by 2-oxoisovalerate dehydrogenase E1 component subunit alpha: BckdhA; 2-oxoisovalerate dehydrogenase E1 component subunit beta: BckdhB.
- Links Thiamin diphosphate + 4-Methyl-2-oxopentanoate and 3-Methyl-1-hydroxybutyl-ThPP. 4-Methyl-2-oxopentanoate + Thiamin diphosphate <=> 3-Methyl-1-hydroxybutyl-ThPP + CO2 (R07601, EC 1.2.4.4). Catalysed by 2-oxoisovalerate dehydrogenase E1 component subunit alpha: BckdhA; 2-oxoisovalerate dehydrogenase E1 component subunit beta: BckdhB.
- Links 3-Methyl-1-hydroxybutyl-ThPP + Enzyme N6-(lipoyl)lysine and Thiamin diphosphate + [Dihydrolipoyllysine-residue (2-methylpropanoyl)transferase] S-(3-methylbutanoyl)dihydrolipoyllysine. 3-Methyl-1-hydroxybutyl-ThPP + Enzyme N6-(lipoyl)lysine <=> [Dihydrolipoyllysine-residue (2-methylpropanoyl)transferase] S-(3-methylbutanoyl)dihydrolipoyllysine + Thiamin diphosphate (R07602, EC 1.2.4.4). Catalysed by 2-oxoisovalerate dehydrogenase E1 component subunit alpha: BckdhA; 2-oxoisovalerate dehydrogenase E1 component subunit beta: BckdhB.
- Links Thiamin diphosphate + (S)-3-Methyl-2-oxopentanoic acid and 2-Methyl-1-hydroxybutyl-ThPP. (S)-3-Methyl-2-oxopentanoic acid + Thiamin diphosphate <=> 2-Methyl-1-hydroxybutyl-ThPP + CO2 (R07603, EC 1.2.4.4). Catalysed by 2-oxoisovalerate dehydrogenase E1 component subunit alpha: BckdhA; 2-oxoisovalerate dehydrogenase E1 component subunit beta: BckdhB.
- Links 2-Methyl-1-hydroxybutyl-ThPP + Enzyme N6-(lipoyl)lysine and Thiamin diphosphate + [Dihydrolipoyllysine-residue (2-methylpropanoyl)transferase] S-(2-methylbutanoyl)dihydrolipoyllysine. 2-Methyl-1-hydroxybutyl-ThPP + Enzyme N6-(lipoyl)lysine <=> [Dihydrolipoyllysine-residue (2-methylpropanoyl)transferase] S-(2-methylbutanoyl)dihydrolipoyllysine + Thiamin diphosphate (R07604, EC 1.2.4.4). Catalysed by 2-oxoisovalerate dehydrogenase E1 component subunit alpha: BckdhA; 2-oxoisovalerate dehydrogenase E1 component subunit beta: BckdhB.
- Thiamin diphosphate + 2-Oxoadipate => 4-Carboxy-1-hydroxybutyryl-ThPP. 2-Oxoadipate + Thiamin diphosphate <=> 4-Carboxy-1-hydroxybutyryl-ThPP + CO2 (R13166, EC 1.2.4.-). Catalysed by 2-oxoadipate dehydrogenase E1 component: 105426032.
- 4-Carboxy-1-hydroxybutyryl-ThPP + Enzyme N6-(lipoyl)lysine <=> [Dihydrolipoyllysine-residue succinyltransferase] S-glutaryldihydrolipoyllysine + Thiamin diphosphate (R13167, EC 1.2.4.-). Catalysed by 2-oxoadipate dehydrogenase E1 component: 105426032.
- [Dihydrolipoyllysine-residue succinyltransferase] S-glutaryldihydrolipoyllysine => Enzyme N6-(dihydrolipoyl)lysine + Glutaryl-CoA. Glutaryl-CoA + Enzyme N6-(dihydrolipoyl)lysine <=> CoA + [Dihydrolipoyllysine-residue succinyltransferase] S-glutaryldihydrolipoyllysine (R02571, EC 2.3.1.61). Catalysed by 2-oxoglutarate dehydrogenase E2 component (dihydrolipoamide succinyltransferase): 105429054.
- [Dihydrolipoyllysine-residue succinyltransferase] S-succinyldihydrolipoyllysine => Succinyl-CoA + Enzyme N6-(dihydrolipoyl)lysine. Succinyl-CoA + Enzyme N6-(dihydrolipoyl)lysine <=> CoA + [Dihydrolipoyllysine-residue succinyltransferase] S-succinyldihydrolipoyllysine (R02570, EC 2.3.1.61). Catalysed by 2-oxoglutarate dehydrogenase E2 component (dihydrolipoamide succinyltransferase): 105429054.
- Lipoyl-AMP => Enzyme N6-(lipoyl)lysine. Lipoyl-AMP + Lipoyl-carrier protein E2 <=> Enzyme N6-(lipoyl)lysine + AMP (R12450). Catalysed by lipoyltransferase 1: Lipt1.

The pathway described above: Lipoic acid metabolism - Pogonomyrmex barbatus (red harvester ant)
KEGG pathway pbar00785
Class: Metabolism > Metabolism of cofactors and vitamins

Modules complete in this genome
- Glycine cleavage system (M00621)
- Pyruvate oxidation, pyruvate => acetyl-CoA (M00307)
- Lipoic acid biosynthesis, eukaryotes, octanoyl-ACP => dihydrolipoyl-H (M00882)
- Lipoic acid biosynthesis, animals and bacteria, octanoyl-ACP => dihydrolipoyl-H => dihydrolipoyl-E2 (M00883)
